Organism: Psittacicella hinzii. Proteins placed by automatic annotation (unreviewed entries).

Sub-pathway: L-cysteine from L-serine
Step 1 of 2: serine O-acetyltransferase (EC 2.3.1.30). Genes: CKF54_07960 (A0A3A1XYF3), CKF58_01050 (A0A3A1YR88)
  L-serine + acetyl-CoA = O-acetyl-L-serine + CoA [RHEA:24560]
Step 2 of 2: cysteine synthase (EC 2.5.1.47). Genes: cysK (CKF54_07955, A0A3A1Y0S4), cysK (CKF58_01055, A0A3A1YPN9)
  O-acetyl-L-serine + hydrogen sulfide = L-cysteine + acetate [RHEA:14829]

Pathway: L-cysteine biosynthesis (amino-acid biosynthesis) in Psittacicella hinzii.
